L-phenylalanine biosynthesis in Oscillibacter hominis

Class: Amino-acid biosynthesis. Proteins placed by automatic annotation (unreviewed entries).

Sub-pathway: phenylpyruvate from prephenate
Step 1 of 1: prephenate dehydratase (EC 4.2.1.51); chorismate mutase (EC 5.4.99.5). Genes: H8790_12820 (A0A7G9B422)
  prephenate + H(+) = 3-phenylpyruvate + CO2 + H2O [RHEA:21648]
  chorismate = prephenate [RHEA:13897]
